EMBL GEMs Chlamydia felis Fe C 56: Alternate Carbon Metabolism
Organism: Chlamydia felis Fe C 56
9 reactions and 5 genes.
The model file names no subsystems; reactions are grouped by the subsystem or pathway that their identifiers have in BiGG, VMH, KEGG or MetaCyc, so a group may be only a fragment of its pathway.

reaction | equation | compartment | EC | gene rule | PMID
A5PISO: Arabinose-5-phosphate isomerase | D-Ribulose 5-phosphate <-> D-Arabinose 5-phosphate | cytosol | 5.3.1.13 | WP_011458338.1 | -
ACCOAL: Acetate-CoA ligase (ADP-forming) | ATP + CoA + Propionate (n-C3:0) -> ADP + Phosphate + Propanoyl-CoA | cytosol | 6.2.1.13 | - | -
POR3b: Pyruvate synthase | 2-Oxobutanoate + CoA + Ferredoxin (oxidized form 4:2) <-> CO2 + H+ + Propanoyl-CoA + Ferredoxin (reduced form 4:2) | cytosol | - | - | -
ARABDI: L-fucose isomerase | D Arabinose <-> D-Ribulose | cytosol | 5.3.1.3 | WP_011457740.1 | -
FRUK: Fructose-1-phosphate kinase | ATP + D-Fructose 1-phosphate -> ADP + D-Fructose 1,6-bisphosphate + H+ | cytosol | 2.7.1.56 | - | -
G3PD2: Glycerol-3-phosphate dehydrogenase (NADP) | Glycerol 3-phosphate + NADP+ <-> Dihydroxyacetone phosphate + H+ + NADPH | cytosol | 1.1.1.94 | WP_011457659.1 | -
GAL1PPpp: D-galactose 1-phosphatase | Alpha-D-Galactose 1-phosphate + H2O -> D-Galactose + Phosphate | periplasm | 3.1.3.94 | WP_011458420.1 | -
PMANM: Phosphomannomutase | D-Mannose 1-phosphate <-> D-Mannose 6-phosphate | cytosol | 5.4.2.8 | WP_011458213.1 | -
PPM: Phosphopentomutase | Alpha-D-Ribose 1-phosphate <-> Alpha-D-Ribose 5-phosphate | cytosol | 5.4.2, 5.4.2.2, 5.4.2.7 | - | -